TRNA-queuosine biosynthesis in Paracoccus contaminans

Class: tRNA modification. Proteins placed by automatic annotation (unreviewed entries).

Member: tRNA-guanosine(34) preQ1 transglycosylase (EC 2.4.2.29). Genes: tgt (B0A89_00065, A0A1W6CTU0)
  7-aminomethyl-7-carbaguanine + guanosine(34) in tRNA = 7-aminomethyl-7-carbaguanosine(34) in tRNA + guanine [RHEA:24104]
Member: S-adenosylmethionine:tRNA ribosyltransferase-isomerase (EC 2.4.99.17). Genes: queA (B0A89_00610, A0A1W6CU71)
  7-aminomethyl-7-carbaguanosine(34) in tRNA + S-adenosyl-L-methionine = epoxyqueuosine(34) in tRNA + adenine + L-methionine + 2 H(+) [RHEA:32155]
